Target: GUCA1B
Organism: Homo sapiens
Evidence: text mining, prediction, high-throughput screens or automatic expansion of pathway diagrams; not curated as such by hand
Identifier: Q9UMX6
Protein name: Guanylyl cyclase-activating protein 2

Text-mined or predicted regulation:
- Transcription factors without a cited paper, each regulates transcription of GUCA1B: CTCF, FOS, STAT1 [PAZAR, DoRothEA confidence D]; GATA2, TAL1 [ENCODE-proximal]; STAT2, ZNF274, ZNF766 [ReMap, DoRothEA confidence D]